One subsystem of EMBL GEMs Salinibacter ruber DSM 13855 DSM 13855 M31, a genome-scale metabolic model of Salinibacter ruber DSM 13855 DSM 13855 M31: 32 reactions and 19 genes.
The model file names no subsystems; reactions are grouped by the subsystem or pathway that their identifiers have in BiGG, VMH, KEGG or MetaCyc, so a group may be only a fragment of its pathway.

1. Calcium / sodium antiporter (1:1)
   Calcium [cytosol] + Sodium [periplasm] <-> Sodium [cytosol] + Calcium [periplasm]
   Genes: YP_445526.1 or YP_445930.1

2. Chloride transport out via proton antiport (2:1) (periplasm)
   H+ [cytosol] + 2 Chloride [periplasm] -> 2 Chloride [cytosol] + H+ [periplasm]

3. Cyanide sulfurtransferase (periplasmic), EC 2.8.1.1
   Hydrogen cyanide + Thiosulfate -> H+ + Sulfite + Thiocyanate  (periplasm)
   Genes: YP_445064.1

4. FMNH2-dependent monooxygenase, EC 1.14.14.5
   Reduced FMN + Isethionic acid + O2 -> FMN + Glycolaldehyde + H+ + H2O + Sulfite  (cytosol)
   Genes: YP_446429.1

5. FMNH2-dependent monooxygenase (methanesulfonate), EC 1.14.14.5
   Reduced FMN + Methanesulfonate + O2 -> Formaldehyde + FMN + H+ + H2O + Sulfite  (cytosol)
   Genes: YP_446429.1

6. FMNH2-dependent monooxygenase (ethanesulfonate)
   Ethanesulfonate + Reduced FMN + O2 -> Acetaldehyde + FMN + H+ + H2O + Sulfite  (cytosol)
   Genes: YP_446429.1

7. FMNH2-dependent monooxygenase (butanesulfonate), EC 1.14.14.5
   Butanesulfonate + Reduced FMN + O2 -> Butanal + FMN + H+ + H2O + Sulfite  (cytosol)
   Genes: YP_446429.1

8. FMNH2-dependent monooxygenase (sulfoacetate)
   Reduced FMN + O2 + Sulfoacetate -> FMN + Glyoxylate + H+ + H2O + Sulfite  (cytosol)
   Genes: YP_446429.1

9. Fe-enterobactin transport via ABC system (periplasm), EC 3.6.3.34
   ATP [cytosol] + H2O [cytosol] + Fe-enterobactin [periplasm] -> ADP [cytosol] + Fe-enterobactin [cytosol] + H+ [cytosol] + Phosphate [cytosol]

10. Fe-enterobactin reduction (Fe(III)-unloading)
   FADH2 + 2 Fe-enterobactin -> 2 Enterochelin + FAD + 2 Fe2+ + 2 H+  (cytosol)

11. Iron (Fe+2) transport out via proton antiport (periplasm)
   Fe2+ [cytosol] + H+ [periplasm] -> H+ [cytosol] + Fe2+ [periplasm]
   Genes: YP_445693.1

12. Iron (II) transport via ABC system (periplasm)
   ATP [cytosol] + H2O [cytosol] + Fe2+ [periplasm] -> ADP [cytosol] + Fe2+ [cytosol] + H+ [cytosol] + Phosphate [cytosol]
   Genes: YP_445061.1

13. Iron (+2) transport in via permease (no H+)
   Fe2+ [periplasm] -> Fe2+ [cytosol]
   Genes: YP_445560.1

14. Enterochelin transport (secretion periplasm)
   Enterochelin [periplasm] + H+ [periplasm] -> H+ [cytosol] + Enterochelin [extracellular space]
   Genes: YP_444236.1 or YP_446940.1

15. Magnesium (Mg+2) ABC transporter (ubtake, periplasm), EC 3.6.3.2
   ATP [cytosol] + H2O [cytosol] + Magnesium [periplasm] -> ADP [cytosol] + H+ [cytosol] + Magnesium [cytosol] + Phosphate [cytosol]
   Genes: YP_446298.1

16. Sodium transport out via proton antiport (cytoplasm to periplasm)
   Sodium [cytosol] + H+ [periplasm] -> H+ [cytosol] + Sodium [periplasm]
   Genes: YP_444919.1 or YP_445453.1 or YP_446361.1

17. Ammonia reversible transport (periplasm)
   Ammonium [periplasm] <-> Ammonium [cytosol]
   Genes: none (spontaneous)

18. Nickle (Ni+2) transport out via proton antiport (periplasm)
   Nickel [cytosol] + H+ [periplasm] -> H+ [cytosol] + Nickel [periplasm]
   Genes: YP_445693.1

19. Sulfate transport in via proton symport (periplasm to cytoplasm)
   H+ [periplasm] + Sulfate [periplasm] -> H+ [cytosol] + Sulfate [cytosol]

20. Cadmium (Cd+2) transport out via proton antiport (periplasm)
   Cadmium [cytosol] + H+ [periplasm] -> H+ [cytosol] + Cadmium [periplasm]
   Genes: YP_445693.1

21. Cadmium (+2) transport in via permease (no H+)
   Cadmium [periplasm] -> Cadmium [cytosol]
   Genes: YP_445560.1

22. Cobalt (Co+2) ABC transporter (periplasm)
   ATP [cytosol] + Co2+ [cytosol] + H2O [cytosol] -> ADP [cytosol] + H+ [cytosol] + Phosphate [cytosol] + Co2+ [periplasm]
   Genes: YP_444264.1

23. Cobalt transport in via permease (no H+)
   Co2+ [periplasm] -> Co2+ [cytosol]
   Genes: YP_445560.1

24. Cobalt (Co+2) transport out via proton antiport (periplasm)
   Co2+ [cytosol] + H+ [periplasm] -> H+ [cytosol] + Co2+ [periplasm]
   Genes: YP_445693.1

25. Copper (Cu+2) ABC transporter (periplasm), EC 3.6.3.4
   ATP [cytosol] + Cu2+ [cytosol] + H2O [cytosol] -> ADP [cytosol] + H+ [cytosol] + Phosphate [cytosol] + Cu2+ [periplasm]
   Genes: YP_445715.1

26. Copper transport in via permease (no H+)
   Cu2+ [periplasm] -> Cu2+ [cytosol]
   Genes: YP_445560.1

27. Potassium transport in via proton symport (periplasm)
   H+ [periplasm] + Potassium [periplasm] -> H+ [cytosol] + Potassium [cytosol]
   Genes: YP_444554.1 or YP_446374.1

28. Potassium transport out via proton antiport (periplasm)
   Potassium [cytosol] + H+ [periplasm] -> H+ [cytosol] + Potassium [periplasm]
   Genes: YP_444841.1 or YP_446376.1

29. Manganese (Mn+2) transport out via proton antiport (periplasm)
   Mn2+ [cytosol] + H+ [periplasm] -> H+ [cytosol] + Mn2+ [periplasm]
   Genes: YP_445693.1

30. Manganese transport in via permease (no H+)
   Mn2+ [periplasm] -> Mn2+ [cytosol]
   Genes: YP_445560.1

31. Zinc (Zn+2) transport out via proton antiport (periplasm)
   Zinc [cytosol] + H+ [periplasm] -> H+ [cytosol] + Zinc [periplasm]
   Genes: YP_445693.1

32. Zinc transport in via permease (no H+)
   Zinc [periplasm] -> Zinc [cytosol]
   Genes: YP_445560.1

Genes: YP_445526.1, YP_445930.1, YP_445693.1, YP_445560.1, YP_444264.1, YP_445715.1, YP_445064.1, YP_446429.1, YP_445061.1, YP_444236.1, YP_446940.1, YP_444554.1, YP_446374.1, YP_444841.1, YP_446376.1, YP_446298.1, YP_444919.1, YP_445453.1, YP_446361.1

Subsystem: Inorganic Ion Transport and Metabolism